Organism: Solanum lycopersicum
Source: MapMan bin assignment (PLAZA 5.0)

Ferredoxin carrier activities (8):
- LOC101245166 (uncharacterized LOC101245166)
- LOC101247208 (ferredoxin, root R-B2-like)
- LOC101248335 (ferredoxin)
- LOC101265784 (ferredoxin)
- LOC101266059 (ferredoxin C 2, chloroplastic)
- SEND33 (ferredoxin-I)
- Solyc11g006910.3
- Solyc11g068430.3

Ferredoxin-NADP reductase (FNR) activity (6):
LOC101261284, Solyc09g092110.4, LOC101245302, Solyc01g095670.4, LOC101251845, LOC101262961

MapMan bin: Photosynthesis > photophosphorylation > linear electron flow
Identifier: 1.1.5
Parent bin: Photosynthesis > photophosphorylation
Child terms with annotated genes: Photosynthesis > photophosphorylation > linear electron flow > ferredoxin electron carrier activities (8); Photosynthesis > photophosphorylation > linear electron flow > ferredoxin-NADP reductase (FNR) activity (6)
